One subsystem of EMBL GEMs Nitrosomonas communis Nm2, a genome-scale metabolic model of Nitrosomonas communis Nm2: 4 reactions and 1 gene.
The model file names no subsystems; reactions are grouped by the subsystem or pathway that their identifiers have in BiGG, VMH, KEGG or MetaCyc, so a group may be only a fragment of its pathway.

- 2 Glyoxylate + H+ → CO2 + 2 Hydroxy 3 oxopropanoate in the cytosol. Glyoxalate carboligase (EC 4.1.1.47), encoded by WP_052752183.1.
- (R)-Glycerate + NAD+ ⇌ H+ + NADH + 2 Hydroxy 3 oxopropanoate in the cytosol. 2 hydroxy 3 oxopropionate reductase  NAD (EC 1.1.1, 1.1.1.60), no gene assigned.
- 2-Methylcitrate ⇌ Methylisocitrate in the cytosol. Methyl cis aconitase, no gene assigned.
- Beta D glucose 6 phosphate ⇌ Beta D Glucose 1 phosphate in the cytosol. B phosphoglucomutase (EC 5.4.2.6), no gene assigned.

Subsystem: Carbohydrates and related molecules